A KEGG organism pathway
Organism: Pseudomonas serboccidentalis (Prokaryotes > Bacteria > other Gammaproteobacteria > Pseudomonas)
Genes are placed on KEGG's reference pathway by orthology. The organism may not use every step.
Only part of this genome's gene assignments is listed here.

Reactions
Hydroxyproline <=> cis-4-Hydroxy-D-proline (R03296, EC 5.1.1.8). Catalysed by 4-hydroxyproline epimerase: NN484_23285.
L-Alanine <=> D-Alanine (R00401, EC 5.1.1.1). Catalysed by alanine racemase: alr (NN484_05880).
D-Glutamine => D-Glutamate. D-Glutamine + H2O <=> D-Glutamate + Ammonia (R01579, EC 3.5.1.2). Catalysed by glutaminase: glsB (NN484_08140).
D-Glutamate => UDP-N-acetylmuramoyl-L-alanyl-D-glutamate. ATP + UDP-N-acetylmuramoyl-L-alanine + D-Glutamate <=> ADP + Orthophosphate + UDP-N-acetylmuramoyl-L-alanyl-D-glutamate (R02783, EC 6.3.2.9). Catalysed by UDP-N-acetylmuramoylalanine--D-glutamate ligase: murD (NN484_24745).
L-Glutamate <=> D-Glutamate (R00260, EC 5.1.1.3). Catalysed by glutamate racemase: murI (NN484_26025).

This pathway is D-Amino acid metabolism - Pseudomonas serboccidentalis.
KEGG pathway plis00470
Class: Metabolism > Metabolism of other amino acids
